Phosphatidylethanolamine biosynthesis in Methylobacterium aquaticum

Class: Phospholipid metabolism. Proteins placed by automatic annotation (unreviewed entries).

Sub-pathway: phosphatidylethanolamine from CDP-diacylglycerol
Step 2 of 2: phosphatidylserine decarboxylase (EC 4.1.1.65). Genes: psd (Maq22A_1p37625, A0A0C6FMY9), psd (VP06_22860, A0A0J6S4I9)
  a 1,2-diacyl-sn-glycero-3-phospho-L-serine + H(+) = a 1,2-diacyl-sn-glycero-3-phosphoethanolamine + CO2 [RHEA:20828]

Not placed at a step:
Other members. Genes: VP06_09740 (A0A0J6SS68)
